Organism: Nitrosococcus wardiae. Proteins placed by automatic annotation (unreviewed entries).

Sub-pathway: (R)-pantoate from 3-methyl-2-oxobutanoate
Step 1 of 2: 3-methyl-2-oxobutanoate hydroxymethyltransferase (EC 2.1.2.11). Genes: panB (E3U44_17825, A0A4P7C0S0)
  (6R)-5,10-methylene-5,6,7,8-tetrahydrofolate + 3-methyl-2-oxobutanoate + H2O = 2-dehydropantoate + (6S)-5,6,7,8-tetrahydrofolate [RHEA:11824]

Sub-pathway: beta-alanine from L-aspartate
Step 1 of 1: aspartate 1-decarboxylase (EC 4.1.1.11). Genes: panD (E3U44_17815, A0A4P7C198)
  L-aspartate + H(+) = beta-alanine + CO2 [RHEA:19497]

Sub-pathway: (R)-pantothenate from (R)-pantoate and beta-alanine
Step 1 of 1: pantoate--beta-alanine ligase (AMP-forming) (EC 6.3.2.1). Genes: panC (E3U44_17820, A0A4P7C5L6)
  (R)-pantoate + beta-alanine + ATP = (R)-pantothenate + AMP + diphosphate + H(+) [RHEA:10912]

Pathway: (R)-pantothenate biosynthesis (cofactor biosynthesis) in Nitrosococcus wardiae.
